A KEGG organism pathway
Organism: Trachemys scripta elegans (red-eared slider) (Eukaryotes > Animals > Reptiles > Testudines)
Derived from the reference map by orthology, which does not show that the pathway is active here.

[Reactions]
Naphthalene => (1S,2R)-Naphthalene 1,2-oxide + (1R,2S)-Naphthalene 1,2-oxide. Naphthalene + NADPH + Oxygen + H+ <=> (1R,2S)-Naphthalene 1,2-oxide + NADP+ + H2O (R07000, EC 1.14.14.1). Catalysed by cytochrome P450 family 2 subfamily F: 117888581, 117888968.
(1R,2S)-Naphthalene 1,2-oxide => (1R)-Hydroxy-(2R)-glutathionyl-1,2-dihydronaphthalene. (1R,2S)-Naphthalene 1,2-oxide + Glutathione <=> (1R)-Hydroxy-(2R)-glutathionyl-1,2-dihydronaphthalene (R07002, EC 2.5.1.18). Catalysed by glutathione S-transferase: 117875233, 117875236, 117875237, 117875238, 117875239, 117875802, 117876545, 117877227, MGST2 (117878220), GSTO1 (117880778), MGST3 (117881336), MGST1 (117883018), 117888230, 117888268, 117888269, 117888270; prostaglandin-H2 D-isomerase / glutathione transferase: HPGDS (117877704); glutathione S-transferase kappa 1: GSTK1 (117885554); glutathione S-transferase P: GSTP1 (117873101).
(1R,2S)-Naphthalene 1,2-oxide => 1,2-Dihydronaphthalene-1,2-diol. (1R,2S)-Naphthalene 1,2-oxide + H2O <=> 1,2-Dihydronaphthalene-1,2-diol (R07013, EC 3.3.2.9). Catalysed by microsomal epoxide hydrolase: EPHX1 (117874510), 117874592.
1,2-Dihydronaphthalene-1,2-diol => Naphthalene-1,2-diol. 1,2-Dihydronaphthalene-1,2-diol + NADP+ <=> Naphthalene-1,2-diol + NADPH + H+ (R07015, EC 1.3.1.20). Catalysed by dihydrodiol dehydrogenase / D-xylose 1-dehydrogenase (NADP): DHDH (117888429).
(1S,2R)-Naphthalene 1,2-oxide => (1R)-Glutathionyl-(2R)-hydroxy-1,2-dihydronaphthalene. (1S,2R)-Naphthalene 1,2-oxide + Glutathione <=> (1R)-Glutathionyl-(2R)-hydroxy-1,2-dihydronaphthalene (R07003, EC 2.5.1.18). Catalysed by glutathione S-transferase: 117875233, 117875236, 117875237, 117875238, 117875239, 117875802, 117876545, 117877227, MGST2, GSTO1, MGST3, MGST1, 117888230, 117888268, 117888269, 117888270; prostaglandin-H2 D-isomerase / glutathione transferase: HPGDS; glutathione S-transferase kappa 1: GSTK1; glutathione S-transferase P: GSTP1.
(1S,2R)-Naphthalene 1,2-oxide => (1S)-Hydroxy-(2S)-glutathionyl-1,2-dihydronaphthalene. (1S,2R)-Naphthalene 1,2-oxide + Glutathione <=> (1S)-Hydroxy-(2S)-glutathionyl-1,2-dihydronaphthalene (R07004, EC 2.5.1.18). Catalysed by glutathione S-transferase: 117875233, 117875236, 117875237, 117875238, 117875239, 117875802, 117876545, 117877227, MGST2, GSTO1, MGST3, MGST1, 117888230, 117888268, 117888269, 117888270; prostaglandin-H2 D-isomerase / glutathione transferase: HPGDS; glutathione S-transferase kappa 1: GSTK1; glutathione S-transferase P: GSTP1.
(1S,2R)-Naphthalene 1,2-oxide => 1,2-Dihydronaphthalene-1,2-diol. (1S,2R)-Naphthalene 1,2-oxide + H2O <=> 1,2-Dihydronaphthalene-1,2-diol (R07014, EC 3.3.2.9). Catalysed by microsomal epoxide hydrolase: EPHX1, 117874592.
Naphthalene => (1S,2R)-Naphthalene 1,2-oxide + (1R,2S)-Naphthalene 1,2-oxide. Naphthalene + NADPH + Oxygen + H+ <=> (1S,2R)-Naphthalene 1,2-oxide + NADP+ + H2O (R07001, EC 1.14.14.1). Catalysed by cytochrome P450 family 2 subfamily F: 117888581, 117888968.
1-Nitronaphthalene-7,8-oxide => 1-Nitro-7-hydroxy-8-glutathionyl-7,8-dihydronaphthalene. 1-Nitronaphthalene-7,8-oxide + Glutathione <=> 1-Nitro-7-hydroxy-8-glutathionyl-7,8-dihydronaphthalene (R07023, EC 2.5.1.18). Catalysed by glutathione S-transferase: 117875233, 117875236, 117875237, 117875238, 117875239, 117875802, 117876545, 117877227, MGST2, GSTO1, MGST3, MGST1, 117888230, 117888268, 117888269, 117888270; prostaglandin-H2 D-isomerase / glutathione transferase: HPGDS; glutathione S-transferase kappa 1: GSTK1; glutathione S-transferase P: GSTP1.
1-Nitronaphthalene-7,8-oxide => 1-Nitro-7-glutathionyl-8-hydroxy-7,8-dihydronaphthalene. 1-Nitronaphthalene-7,8-oxide + Glutathione <=> 1-Nitro-7-glutathionyl-8-hydroxy-7,8-dihydronaphthalene (R07024, EC 2.5.1.18). Catalysed by glutathione S-transferase: 117875233, 117875236, 117875237, 117875238, 117875239, 117875802, 117876545, 117877227, MGST2, GSTO1, MGST3, MGST1, 117888230, 117888268, 117888269, 117888270; prostaglandin-H2 D-isomerase / glutathione transferase: HPGDS; glutathione S-transferase kappa 1: GSTK1; glutathione S-transferase P: GSTP1.
1-Nitronaphthalene-5,6-oxide => 1-Nitro-5-hydroxy-6-glutathionyl-5,6-dihydronaphthalene. 1-Nitronaphthalene-5,6-oxide + Glutathione <=> 1-Nitro-5-hydroxy-6-glutathionyl-5,6-dihydronaphthalene (R07025, EC 2.5.1.18). Catalysed by glutathione S-transferase: 117875233, 117875236, 117875237, 117875238, 117875239, 117875802, 117876545, 117877227, MGST2, GSTO1, MGST3, MGST1, 117888230, 117888268, 117888269, 117888270; prostaglandin-H2 D-isomerase / glutathione transferase: HPGDS; glutathione S-transferase kappa 1: GSTK1; glutathione S-transferase P: GSTP1.
1-Nitronaphthalene-5,6-oxide => 1-Nitro-5-glutathionyl-6-hydroxy-5,6-dihydronaphthalene. 1-Nitronaphthalene-5,6-oxide + Glutathione <=> 1-Nitro-5-glutathionyl-6-hydroxy-5,6-dihydronaphthalene (R07026, EC 2.5.1.18). Catalysed by glutathione S-transferase: 117875233, 117875236, 117875237, 117875238, 117875239, 117875802, 117876545, 117877227, MGST2, GSTO1, MGST3, MGST1, 117888230, 117888268, 117888269, 117888270; prostaglandin-H2 D-isomerase / glutathione transferase: HPGDS; glutathione S-transferase kappa 1: GSTK1; glutathione S-transferase P: GSTP1.
1-Nitronaphthalene-5,6-oxide => 1-Nitro-5,6-dihydroxy-dihydronaphthalene. 1-Nitronaphthalene-5,6-oxide + H2O <=> 1-Nitro-5,6-dihydroxy-dihydronaphthalene (R07027, EC 3.3.2.9). Catalysed by microsomal epoxide hydrolase: EPHX1, 117874592.
Bromobenzene-3,4-oxide => 3,4-Dihydro-3-hydroxy-4-S-glutathionyl bromobenzene. Bromobenzene-3,4-oxide + Glutathione <=> 3,4-Dihydro-3-hydroxy-4-S-glutathionyl bromobenzene (R07069, EC 2.5.1.18). Catalysed by glutathione S-transferase: 117875233, 117875236, 117875237, 117875238, 117875239, 117875802, 117876545, 117877227, MGST2, GSTO1, MGST3, MGST1, 117888230, 117888268, 117888269, 117888270; prostaglandin-H2 D-isomerase / glutathione transferase: HPGDS; glutathione S-transferase kappa 1: GSTK1; glutathione S-transferase P: GSTP1.
Bromobenzene-3,4-oxide => Bromobenzene-3,4-dihydrodiol. Bromobenzene-3,4-oxide + H2O <=> Bromobenzene-3,4-dihydrodiol (R07071, EC 3.3.2.9). Catalysed by microsomal epoxide hydrolase: EPHX1, 117874592.
Bromobenzene-2,3-oxide => 2,3-Dihydro-2-S-glutathionyl-3-hydroxy bromobenzene. Bromobenzene-2,3-oxide + Glutathione <=> 2,3-Dihydro-2-S-glutathionyl-3-hydroxy bromobenzene (R07070, EC 2.5.1.18). Catalysed by glutathione S-transferase: 117875233, 117875236, 117875237, 117875238, 117875239, 117875802, 117876545, 117877227, MGST2, GSTO1, MGST3, MGST1, 117888230, 117888268, 117888269, 117888270; prostaglandin-H2 D-isomerase / glutathione transferase: HPGDS; glutathione S-transferase kappa 1: GSTK1; glutathione S-transferase P: GSTP1.
Bromobenzene-2,3-oxide => Bromobenzene-2,3-dihydrodiol. Bromobenzene-2,3-oxide + H2O <=> Bromobenzene-2,3-dihydrodiol (R07072, EC 3.3.2.9). Catalysed by microsomal epoxide hydrolase: EPHX1, 117874592.
Benzo[a]pyrene => Benzo[a]pyrene-4,5-oxide + Benzo[a]pyrene-9,10-oxide + Benzo[a]pyrene-7,8-oxide. Benzo[a]pyrene + NADPH + Oxygen + H+ <=> Benzo[a]pyrene-9,10-oxide + NADP+ + H2O (R07079, EC 1.14.14.1). Catalysed by cytochrome P450 family 1 subfamily B1: 117874620.
Benzo[a]pyrene-7,8-oxide => Benzo[a]pyrene-7,8-dihydrodiol. Benzo[a]pyrene-7,8-oxide + H2O <=> Benzo[a]pyrene-7,8-dihydrodiol (R07082, EC 3.3.2.9). Catalysed by microsomal epoxide hydrolase: EPHX1, 117874592.
Benzo[a]pyrene-7,8-dihydrodiol => 7,8-Dihydro-7-hydroxy-8-S-glutathionyl-benzo[a]pyrene. Benzo[a]pyrene-7,8-dihydrodiol + Glutathione <=> 7,8-Dihydro-7-hydroxy-8-S-glutathionyl-benzo[a]pyrene + H2O (R07084, EC 2.5.1.18). Catalysed by glutathione S-transferase: 117875233, 117875236, 117875237, 117875238, 117875239, 117875802, 117876545, 117877227, MGST2, GSTO1, MGST3, MGST1, 117888230, 117888268, 117888269, 117888270; prostaglandin-H2 D-isomerase / glutathione transferase: HPGDS; glutathione S-transferase kappa 1: GSTK1; glutathione S-transferase P: GSTP1.
Benzo[a]pyrene-7,8-dihydrodiol => Benzo[a]pyrene-7,8-dihydrodiol-9,10-oxide. Benzo[a]pyrene-7,8-dihydrodiol + NADPH + Oxygen + H+ <=> Benzo[a]pyrene-7,8-dihydrodiol-9,10-oxide + NADP+ + H2O (R07085, EC 1.14.14.1). Catalysed by cytochrome P450 family 1 subfamily B1: 117874620.
9-Hydroxybenzo[a]pyrene => 9-Hydroxybenzo[a]pyrene-4,5-oxide. 9-Hydroxybenzo[a]pyrene + NADPH + Oxygen + H+ <=> 9-Hydroxybenzo[a]pyrene-4,5-oxide + NADP+ + H2O (R07087, EC 1.14.14.1). Catalysed by cytochrome P450 family 1 subfamily B1: 117874620.
Benzo[a]pyrene-4,5-oxide => 4,5-Dihydro-4-hydroxy-5-S-glutathionyl-benzo[a]pyrene. Benzo[a]pyrene-4,5-oxide + Glutathione <=> 4,5-Dihydro-4-hydroxy-5-S-glutathionyl-benzo[a]pyrene (R07083, EC 2.5.1.18). Catalysed by glutathione S-transferase: 117875233, 117875236, 117875237, 117875238, 117875239, 117875802, 117876545, 117877227, MGST2, GSTO1, MGST3, MGST1, 117888230, 117888268, 117888269, 117888270; prostaglandin-H2 D-isomerase / glutathione transferase: HPGDS; glutathione S-transferase kappa 1: GSTK1; glutathione S-transferase P: GSTP1.
Benzo[a]pyrene => Benzo[a]pyrene-4,5-oxide + Benzo[a]pyrene-9,10-oxide + Benzo[a]pyrene-7,8-oxide. Benzo[a]pyrene + NADPH + Oxygen + H+ <=> Benzo[a]pyrene-7,8-oxide + NADP+ + H2O (R07080, EC 1.14.14.1). Catalysed by cytochrome P450 family 1 subfamily B1: 117874620.
Benzo[a]pyrene => Benzo[a]pyrene-4,5-oxide + Benzo[a]pyrene-9,10-oxide + Benzo[a]pyrene-7,8-oxide. Benzo[a]pyrene + NADPH + Oxygen + H+ <=> Benzo[a]pyrene-4,5-oxide + NADP+ + H2O (R07081, EC 1.14.14.1). Catalysed by cytochrome P450 family 1 subfamily B1: 117874620.
2,2-Dichloroacetaldehyde => S-(2,2-Dichloro-1-hydroxy)ethyl glutathione. 2,2-Dichloroacetaldehyde + Glutathione <=> S-(2,2-Dichloro-1-hydroxy)ethyl glutathione (R07091, EC 2.5.1.18). Catalysed by glutathione S-transferase: 117875233, 117875236, 117875237, 117875238, 117875239, 117875802, 117876545, 117877227, MGST2, GSTO1, MGST3, MGST1, 117888230, 117888268, 117888269, 117888270; prostaglandin-H2 D-isomerase / glutathione transferase: HPGDS; glutathione S-transferase kappa 1: GSTK1; glutathione S-transferase P: GSTP1.
1,1-Dichloroethylene epoxide => 2-(S-Glutathionyl)acetyl chloride. 1,1-Dichloroethylene epoxide + Glutathione <=> 2-(S-Glutathionyl)acetyl chloride + Hydrochloric acid (R07092, EC 2.5.1.18). Catalysed by glutathione S-transferase: 117875233, 117875236, 117875237, 117875238, 117875239, 117875802, 117876545, 117877227, MGST2, GSTO1, MGST3, MGST1, 117888230, 117888268, 117888269, 117888270; prostaglandin-H2 D-isomerase / glutathione transferase: HPGDS; glutathione S-transferase kappa 1: GSTK1; glutathione S-transferase P: GSTP1.
2-(S-Glutathionyl)acetyl chloride => 2-(S-Glutathionyl)acetyl glutathione. 2-(S-Glutathionyl)acetyl chloride + Glutathione <=> 2-(S-Glutathionyl)acetyl glutathione + Hydrochloric acid (R07094, EC 2.5.1.18). Catalysed by glutathione S-transferase: 117875233, 117875236, 117875237, 117875238, 117875239, 117875802, 117876545, 117877227, MGST2, GSTO1, MGST3, MGST1, 117888230, 117888268, 117888269, 117888270; prostaglandin-H2 D-isomerase / glutathione transferase: HPGDS; glutathione S-transferase kappa 1: GSTK1; glutathione S-transferase P: GSTP1.
Chloroacetyl chloride => S-(2-Chloroacetyl)glutathione. Chloroacetyl chloride + Glutathione <=> S-(2-Chloroacetyl)glutathione + Hydrochloric acid (R07093, EC 2.5.1.18). Catalysed by glutathione S-transferase: 117875233, 117875236, 117875237, 117875238, 117875239, 117875802, 117876545, 117877227, MGST2, GSTO1, MGST3, MGST1, 117888230, 117888268, 117888269, 117888270; prostaglandin-H2 D-isomerase / glutathione transferase: HPGDS; glutathione S-transferase kappa 1: GSTK1; glutathione S-transferase P: GSTP1.
Chloral hydrate => Trichloroacetate. Chloral hydrate + NAD+ <=> Trichloroacetate + NADH + H+ (R07104, EC 1.2.1.5). Catalysed by aldehyde dehydrogenase (NAD(P)+): 117871763.
Chloral hydrate => Trichloroethanol. Chloral hydrate + NADH + H+ <=> Trichloroethanol + NAD+ + H2O (R07105, EC 1.1.1.1). Catalysed by S-(hydroxymethyl)glutathione dehydrogenase / alcohol dehydrogenase: 117877948; alcohol dehydrogenase 1/7: 117877852, 117877929; alcohol dehydrogenase 4: 117877947.
Trichloroethanol <=> Trichloroethanol glucuronide. Trichloroethanol + UDP-glucuronate <=> Trichloroethanol glucuronide + UDP (R07106, EC 2.4.1.17). Catalysed by glucuronosyltransferase: 117878009, 117884789.
Trichloroethene => S-(1,2-Dichlorovinyl)glutathione. Trichloroethene + Glutathione <=> S-(1,2-Dichlorovinyl)glutathione + Hydrochloric acid (R07100, EC 2.5.1.18). Catalysed by glutathione S-transferase: 117875233, 117875236, 117875237, 117875238, 117875239, 117875802, 117876545, 117877227, MGST2, GSTO1, MGST3, MGST1, 117888230, 117888268, 117888269, 117888270; prostaglandin-H2 D-isomerase / glutathione transferase: HPGDS; glutathione S-transferase kappa 1: GSTK1; glutathione S-transferase P: GSTP1.
2-Bromoacetaldehyde => S-(Formylmethyl)glutathione. 2-Bromoacetaldehyde + Glutathione <=> S-(Formylmethyl)glutathione + Hydrobromic acid (R07116, EC 2.5.1.18). Catalysed by glutathione S-transferase: 117875233, 117875236, 117875237, 117875238, 117875239, 117875802, 117876545, 117877227, MGST2, GSTO1, MGST3, MGST1, 117888230, 117888268, 117888269, 117888270; prostaglandin-H2 D-isomerase / glutathione transferase: HPGDS; glutathione S-transferase kappa 1: GSTK1; glutathione S-transferase P: GSTP1.
1,2-Dibromoethane => Glutathione episulfonium ion. 1,2-Dibromoethane + Glutathione + H+ <=> Glutathione episulfonium ion + 2 Hydrobromic acid (R07113, EC 2.5.1.18). Catalysed by glutathione S-transferase: 117875233, 117875236, 117875237, 117875238, 117875239, 117875802, 117876545, 117877227, MGST2, GSTO1, MGST3, MGST1, 117888230, 117888268, 117888269, 117888270; prostaglandin-H2 D-isomerase / glutathione transferase: HPGDS; glutathione S-transferase kappa 1: GSTK1; glutathione S-transferase P: GSTP1.
Aflatoxin M1 => Aflatoxin-M1-8,9-epoxide. Aflatoxin M1 + Oxygen + NADPH + H+ <=> Aflatoxin-M1-8,9-epoxide + H2O + NADP+ (R09406, EC 1.14.14.1). Catalysed by cytochrome P450 family 2 subfamily A13: 117888569, 117888576.
Aflatoxin B1 => Aflatoxin B1-exo-8,9-epoxide. Aflatoxin B1 + Oxygen + NADPH + H+ <=> Aflatoxin B1-exo-8,9-epoxide + H2O + NADP+ (R09408, EC 1.14.14.1). Catalysed by cytochrome P450 family 2 subfamily A13: 117888569, 117888576.
Aflatoxin B1-exo-8,9-epoxide => Aflatoxin B1exo-8,9-epoxide-GSH. Aflatoxin B1-exo-8,9-epoxide + Glutathione <=> Aflatoxin B1exo-8,9-epoxide-GSH (R09409, EC 2.5.1.18). Catalysed by glutathione S-transferase: 117875233, 117875236, 117875237, 117875238, 117875239, 117875802, 117876545, 117877227, MGST2, GSTO1, MGST3, MGST1, 117888230, 117888268, 117888269, 117888270; prostaglandin-H2 D-isomerase / glutathione transferase: HPGDS; glutathione S-transferase kappa 1: GSTK1; glutathione S-transferase P: GSTP1.
Aflatoxin B1-exo-8,9-epoxide => Aflatoxin B1 diol. Aflatoxin B1-exo-8,9-epoxide + H2O <=> Aflatoxin B1 diol (R09410, EC 3.3.2.9). Catalysed by microsomal epoxide hydrolase: EPHX1, 117874592.
Aflatoxin B1 dialdehyde <=> 1,2,3,4-Tetrahydro-alpha,7-dihydroxy-beta-(hydroxymethyl)-9-methoxy-3,4-dioxocyclopenta[c][1]benzopyran-6-propanal (R09412). Catalysed by aflatoxin B1 aldehyde reductase: AKR7A2 (117867938).
1,2,3,4-Tetrahydro-alpha,7-dihydroxy-beta-(hydroxymethyl)-9-methoxy-3,4-dioxocyclopenta[c][1]benzopyran-6-propanal <=> 6-[2,3-Dihydroxy-1-(hydroxymethyl)propyl]-1,2-dihydro-7-hydroxy-9-methoxy-cyclopenta[c][1]benzopyran-3,4-dione (R09414). Catalysed by aflatoxin B1 aldehyde reductase: AKR7A2.
Aflatoxin B1 dialdehyde <=> alpha-(1,2-Dihydroxyethyl)-1,2,3,4-tetrahydro-7-hydroxy-9-methoxy-3,4-dioxocyclopenta[c][1]benzopyran-6-acetaldehyde (R09413). Catalysed by aflatoxin B1 aldehyde reductase: AKR7A2.
alpha-(1,2-Dihydroxyethyl)-1,2,3,4-tetrahydro-7-hydroxy-9-methoxy-3,4-dioxocyclopenta[c][1]benzopyran-6-acetaldehyde <=> 6-[2,3-Dihydroxy-1-(hydroxymethyl)propyl]-1,2-dihydro-7-hydroxy-9-methoxy-cyclopenta[c][1]benzopyran-3,4-dione (R09415). Catalysed by aflatoxin B1 aldehyde reductase: AKR7A2.
7,12-Dimethylbenz[a]anthracene => 1a,11b-Dihydro-4,9-dimethylbenz[a]anthra[3,4-b]oxirene. 7,12-Dimethylbenz[a]anthracene + Oxygen + NADPH + H+ <=> 1a,11b-Dihydro-4,9-dimethylbenz[a]anthra[3,4-b]oxirene + H2O + NADP+ (R09416, EC 1.14.14.1). Catalysed by cytochrome P450 family 1 subfamily B1: 117874620.
1a,11b-Dihydro-4,9-dimethylbenz[a]anthra[3,4-b]oxirene => trans-3,4-Dihydro-3,4-dihydroxy-7,12-dimethylbenz[a]anthracene. 1a,11b-Dihydro-4,9-dimethylbenz[a]anthra[3,4-b]oxirene + H2O <=> trans-3,4-Dihydro-3,4-dihydroxy-7,12-dimethylbenz[a]anthracene (R09417, EC 3.3.2.9). Catalysed by microsomal epoxide hydrolase: EPHX1, 117874592.
trans-3,4-Dihydro-3,4-dihydroxy-7,12-dimethylbenz[a]anthracene => (1aalpha,2beta,3alpha,11calpha)-1a,2,3,11c-Tetrahydro-6,11-dimethylbenzo[6,7]phenanthro[3,4-b]oxirene-2,3-diol. trans-3,4-Dihydro-3,4-dihydroxy-7,12-dimethylbenz[a]anthracene + Oxygen + NADPH + H+ <=> (1aalpha,2beta,3alpha,11calpha)-1a,2,3,11c-Tetrahydro-6,11-dimethylbenzo[6,7]phenanthro[3,4-b]oxirene-2,3-diol + H2O + NADP+ (R09418, EC 1.14.14.1). Catalysed by cytochrome P450 family 1 subfamily B1: 117874620.
4-(N-Nitrosomethylamino)-1-(3-pyridyl)-1-butanone => 4-(Methylnitrosamino)-1-(3-pyridyl)-1-butanol. 4-(N-Nitrosomethylamino)-1-(3-pyridyl)-1-butanone + NADPH + H+ <=> 4-(Methylnitrosamino)-1-(3-pyridyl)-1-butanol + NADP+ (R09420, EC 1.1.1.146, 1.1.1.184). Catalysed by carbonyl reductase 1: 117867478; corticosteroid 11-beta-dehydrogenase isozyme 1: HSD11B1L (117868879), HSD11B1 (117877446), 117877448, 117888056.
4-(Methylnitrosamino)-1-(3-pyridyl)-1-butanol => 1-(Methylnitrosoamino)-4-(3-pyridinyl)-1,4-butanediol. 4-(Methylnitrosamino)-1-(3-pyridyl)-1-butanol + Oxygen + NADPH + H+ <=> 1-(Methylnitrosoamino)-4-(3-pyridinyl)-1,4-butanediol + H2O + NADP+ (R09424, EC 1.14.14.1). Catalysed by cytochrome P450 family 2 subfamily A13: 117888569, 117888576.
4-(Methylnitrosamino)-1-(3-pyridyl)-1-butanol => alpha-[3-[(Hydroxymethyl)nitrosoamino]propyl]-3-pyridinemethanol. 4-(Methylnitrosamino)-1-(3-pyridyl)-1-butanol + Oxygen + NADPH + H+ <=> alpha-[3-[(Hydroxymethyl)nitrosoamino]propyl]-3-pyridinemethanol + H2O + NADP+ (R09425, EC 1.14.14.1). Catalysed by cytochrome P450 family 2 subfamily A13: 117888569, 117888576.
Links 4-(Methylnitrosamino)-1-(3-pyridyl)-1-butanol and 4-(Methylnitrosamino)-1-(3-pyridyl)-1-butanol glucuronide. 4-(Methylnitrosamino)-1-(3-pyridyl)-1-butanol + UDP-glucuronate <=> 4-(Methylnitrosamino)-1-(3-pyridyl)-1-butanol glucuronide + UDP (R09426, EC 2.4.1.17). Catalysed by glucuronosyltransferase: 117878009, 117884789.
Links 4-(Methylnitrosamino)-1-(3-pyridyl)-1-butanol and NNAL-N-glucuronide. 4-(Methylnitrosamino)-1-(3-pyridyl)-1-butanol + UDP-glucuronate <=> NNAL-N-glucuronide + UDP (R09427, EC 2.4.1.17). Catalysed by glucuronosyltransferase: 117878009, 117884789.
4-(N-Nitrosomethylamino)-1-(3-pyridyl)-1-butanone => 4-[(Hydroxymethyl)nitrosoamino]-1-(3-pyridinyl)-1-butanone. 4-(N-Nitrosomethylamino)-1-(3-pyridyl)-1-butanone + Oxygen + NADPH + H+ <=> 4-[(Hydroxymethyl)nitrosoamino]-1-(3-pyridinyl)-1-butanone + H2O + NADP+ (R09421, EC 1.14.14.1). Catalysed by cytochrome P450 family 2 subfamily A13: 117888569, 117888576.
4-(N-Nitrosomethylamino)-1-(3-pyridyl)-1-butanone => 4-Hydroxy-4-(methylnitrosoamino)-1-(3-pyridinyl)-1-butanone. 4-(N-Nitrosomethylamino)-1-(3-pyridyl)-1-butanone + Oxygen + NADPH + H+ <=> 4-Hydroxy-4-(methylnitrosoamino)-1-(3-pyridinyl)-1-butanone + H2O + NADP+ (R09423, EC 1.14.14.1). Catalysed by cytochrome P450 family 2 subfamily A13: 117888569, 117888576.
7,12-Dimethylbenz[a]anthracene => 7,12-Dimethylbenz[a]anthracene 5,6-oxide. 7,12-Dimethylbenz[a]anthracene + Oxygen + NADPH + H+ <=> 7,12-Dimethylbenz[a]anthracene 5,6-oxide + H2O + NADP+ (R09442, EC 1.14.14.1). Catalysed by cytochrome P450 family 1 subfamily B1: 117874620.
7,12-Dimethylbenz[a]anthracene 5,6-oxide => trans-5,6-Dihydro-5,6-dihydroxy-7,12-dimethylbenz[a]anthracene. 7,12-Dimethylbenz[a]anthracene 5,6-oxide + H2O <=> trans-5,6-Dihydro-5,6-dihydroxy-7,12-dimethylbenz[a]anthracene (R09443, EC 3.3.2.9). Catalysed by microsomal epoxide hydrolase: EPHX1, 117874592.

The pathway described above: Metabolism of xenobiotics by cytochrome P450 - Trachemys scripta elegans (red-eared slider)
KEGG pathway tst00980
Class: Metabolism > Xenobiotics biodegradation and metabolism
